GABA synthesis

Organism: Danio rerio
Source: Reactome R-DRE-888568; GO: GABA biosynthetic process (GO:0009449)

Inferred computationally, by protein orthology, from the curated human pathway; names of forms and residue numbers follow that pathway's proteins.

Parent pathway: GABA synthesis, release, reuptake and degradation

PMID: 9777630, 9871412, 12467378

Steps (the source gives no order):

(1) Synthesis of GABA by GAD1
Inputs: L-Glu + H+
Outputs: GABA + CO2
Location: cytosol
Catalyst: PXLP-K405-GAD1 dimer [clathrin-sculpted gamma-aminobutyric acid transport vesicle membrane], glutamate decarboxylase activity (EC 4.1.1.15)
Where:
  L-Glu = L-glutamate(1-)
  GABA = gamma-aminobutyric acid zwitterion
  PXLP-K405-GAD1 dimer = complex of 2 Homologues of PXLP-K405-GAD1
  Homologues of PXLP-K405-GAD1 = any of gad3 {N6-pyridoxal phosphate-L-lysine at 405}, gad1b {N6-pyridoxal phosphate-L-lysine at 405}
PMID: 16759710, 17767149

(2) Synthesis of GABA by GAD2
Inputs: L-Glu + H+
Outputs: GABA + CO2
Location: cytosol
Catalyst: PXLP-GAD dimers [clathrin-sculpted gamma-aminobutyric acid transport vesicle membrane], glutamate decarboxylase activity (EC 4.1.1.15)
Where:
  PXLP-GAD dimers = any of PXLP-K396-GAD2 dimer, PXLP-GAD1:PXLP-GAD2
  PXLP-K396-GAD2 dimer = complex of 2 PXLP-K396-GAD2
  PXLP-K396-GAD2: with N6-pyridoxal phosphate-L-lysine at 396
  PXLP-GAD1:PXLP-GAD2 = complex of PXLP-K396-GAD2, Homologues of PXLP-K405-GAD1
PMID: 14691540
Leads on, in another pathway, to: Loading of GABA into clathrin sculpted GABA transport vesicle lumen (in GABA synthesis, release, reuptake and degradation)

Members (3): gad1b, gad2, gad3